MapMan bin: Chromatin organisation > nucleosome remodeling > ISWI chromatin remodeling complexes > ISWI-CRA complex > component RINGLET/RLT
Species: Lonicera japonica
Database: MapMan bin assignment (PLAZA 5.0)
Identifier: 12.4.2.3.1
Parent bin: Chromatin organisation > nucleosome remodeling > ISWI chromatin remodeling complexes > ISWI-CRA complex

Genes assigned to this bin (3):
- Lj1C693T4
- Lj2C292T8
- Lj1C697G7
